Organism: Cellulomonas cellasea DSM 20118. Proteins placed by automatic annotation (unreviewed entries).

Member: enoyl-[acyl-carrier-protein] reductase (NADH) (EC 1.3.1.9). Genes: Q760_09910 (A0A0A0BAB3)
  a 2,3-saturated acyl-[ACP] + NAD(+) = a (2E)-enoyl-[ACP] + NADH + H(+) [RHEA:10240]

Pathway: mycolic acid biosynthesis (lipid metabolism) in Cellulomonas cellasea DSM 20118.
